# Protein homeostasis > ubiquitin-proteasome system > ubiquitin-fold protein conjugation > U-Box E3 ubiquitin ligase activities > group-III

Organism: Solanum tuberosum
Source: MapMan bin assignment (Mercator4 v7, UniTato)

19 > 2 > 2 > 10 > 3 > 2 (1):
Soltu.DM.04G032330

Protein homeostasis > ubiquitin-proteasome system > ubiquitin-fold protein conjugation > U-Box E3 ubiquitin ligase activities > group-III > E3 ubiquitin ligase *(PUB27) (2):
- Soltu.DM.04G026330
- Soltu.DM.11G008300

Protein homeostasis > ubiquitin-proteasome system > ubiquitin-fold protein conjugation > U-Box E3 ubiquitin ligase activities > group-III > E3 ubiquitin ligase *(PUB22) (14):
- Soltu.DM.01G002750
- Soltu.DM.01G002760
- Soltu.DM.01G002770
- Soltu.DM.01G002790
- Soltu.DM.01G002800
- Soltu.DM.01G002810
- Soltu.DM.01G002820
- Soltu.DM.01G002830
- Soltu.DM.01G006410
- Soltu.DM.01G006420
- Soltu.DM.01G029440
- Soltu.DM.06G029520
- Soltu.DM.11G022300
- Sotub11g025270

Protein homeostasis > ubiquitin-proteasome system > ubiquitin-fold protein conjugation > U-Box E3 ubiquitin ligase activities > group-III > E3 ubiquitin ligase *(PUB20) (3):
- Soltu.DM.11G007960
- Soltu.DM.01G000240
- Soltu.DM.04G003480

Protein homeostasis > ubiquitin-proteasome system > ubiquitin-fold protein conjugation > U-Box E3 ubiquitin ligase activities > group-III > E3 ubiquitin ligase *(PUB25) (1):
- Soltu.DM.01G047400

Identifier: 19.2.2.10.3
Parent bin: Protein homeostasis > ubiquitin-proteasome system > ubiquitin-fold protein conjugation > U-Box E3 ubiquitin ligase activities
Child terms with annotated genes: 19 > 2 > 2 > 10 > 3 > 2 (1); Protein homeostasis > ubiquitin-proteasome system > ubiquitin-fold protein conjugation > U-Box E3 ubiquitin ligase activities > group-III > E3 ubiquitin ligase *(PUB27) (2); Protein homeostasis > ubiquitin-proteasome system > ubiquitin-fold protein conjugation > U-Box E3 ubiquitin ligase activities > group-III > E3 ubiquitin ligase *(PUB22) (14); Protein homeostasis > ubiquitin-proteasome system > ubiquitin-fold protein conjugation > U-Box E3 ubiquitin ligase activities > group-III > E3 ubiquitin ligase *(PUB20) (3); Protein homeostasis > ubiquitin-proteasome system > ubiquitin-fold protein conjugation > U-Box E3 ubiquitin ligase activities > group-III > E3 ubiquitin ligase *(PUB25) (1)
